IMP biosynthesis via de novo pathway in Paenibacillus popilliae ATCC 14706

Class: Purine metabolism. Proteins placed by automatic annotation (unreviewed entries).

Sub-pathway: IMP from 5-formamido-1-(5-phospho-D-ribosyl)imidazole-4-carboxamide
Step 1 of 1: IMP cyclohydrolase (EC 3.5.4.10); phosphoribosylaminoimidazolecarboxamide formyltransferase (EC 2.1.2.3). Genes: purH (PPOP_3493, M9LL66)
  IMP + H2O = 5-formamido-1-(5-phospho-D-ribosyl)imidazole-4-carboxamide [RHEA:18445]
  (6R)-10-formyltetrahydrofolate + 5-amino-1-(5-phospho-beta-D-ribosyl)imidazole-4-carboxamide = 5-formamido-1-(5-phospho-D-ribosyl)imidazole-4-carboxamide + (6S)-5,6,7,8-tetrahydrofolate [RHEA:22192]

Sub-pathway: N(1)-(5-phospho-D-ribosyl)glycinamide from 5-phospho-alpha-D-ribose 1-diphosphate
Step 1 of 2: amidophosphoribosyltransferase (EC 2.4.2.14). Genes: purF (PPOP_3490, M9LCX8)
  5-phospho-beta-D-ribosylamine + L-glutamate + diphosphate = 5-phospho-alpha-D-ribose 1-diphosphate + L-glutamine + H2O [RHEA:14905]
Step 2 of 2: phosphoribosylamine--glycine ligase (EC 6.3.4.13). Genes: purD (PPOP_3494, M9LRM1)
  5-phospho-beta-D-ribosylamine + glycine + ATP = N(1)-(5-phospho-beta-D-ribosyl)glycinamide + ADP + phosphate + H(+) [RHEA:17453]

Sub-pathway: N(2)-formyl-N(1)-(5-phospho-D-ribosyl)glycinamide from N(1)-(5-phospho-D-ribosyl)glycinamide (10-formyl THF route)
Step 1 of 1: phosphoribosylglycinamide formyltransferase 1 (EC 2.1.2.2). Genes: purN (PPOP_3492, M9M4R5)
  N(1)-(5-phospho-beta-D-ribosyl)glycinamide + (6R)-10-formyltetrahydrofolate = N(2)-formyl-N(1)-(5-phospho-beta-D-ribosyl)glycinamide + (6S)-5,6,7,8-tetrahydrofolate + H(+) [RHEA:15053]

Sub-pathway: 5-amino-1-(5-phospho-D-ribosyl)imidazole from N(2)-formyl-N(1)-(5-phospho-D-ribosyl)glycinamide
Step 1 of 2: phosphoribosylformylglycinamidine synthase (EC 6.3.5.3). Genes: purL (PPOP_3489, M9LRL9), purS (PPOP_3487, M9M4R1)
  N(2)-formyl-N(1)-(5-phospho-beta-D-ribosyl)glycinamide + L-glutamine + ATP + H2O = 2-formamido-N(1)-(5-O-phospho-beta-D-ribosyl)acetamidine + L-glutamate + ADP + phosphate + H(+) [RHEA:17129]
Step 1 of 2: phosphoribosylformylglycinamidine synthase (EC 6.3.5.3); glutaminase (EC 3.5.1.2). Genes: purQ (PPOP_3488, M9LL59)
  N(2)-formyl-N(1)-(5-phospho-beta-D-ribosyl)glycinamide + L-glutamine + ATP + H2O = 2-formamido-N(1)-(5-O-phospho-beta-D-ribosyl)acetamidine + L-glutamate + ADP + phosphate + H(+) [RHEA:17129]
  L-glutamine + H2O = L-glutamate + NH4(+) [RHEA:15889]
Step 2 of 2: phosphoribosylformylglycinamidine cyclo-ligase (EC 6.3.3.1). Genes: purM (PPOP_3491, M9M872)
  2-formamido-N(1)-(5-O-phospho-beta-D-ribosyl)acetamidine + ATP = 5-amino-1-(5-phospho-beta-D-ribosyl)imidazole + ADP + phosphate + H(+) [RHEA:23032]

Sub-pathway: 5-amino-1-(5-phospho-D-ribosyl)imidazole-4-carboxylate from 5-amino-1-(5-phospho-D-ribosyl)imidazole (N5-CAIR route)
Step 1 of 2: 5-(carboxyamino)imidazole ribonucleotide synthase (EC 6.3.4.18). Genes: purK (PPOP_3484, M9LRL7)
  5-amino-1-(5-phospho-beta-D-ribosyl)imidazole + hydrogencarbonate + ATP = 5-carboxyamino-1-(5-phospho-D-ribosyl)imidazole + ADP + phosphate + 2 H(+) [RHEA:19317]
Step 2 of 2: 5-(carboxyamino)imidazole ribonucleotide mutase (EC 5.4.99.18). Genes: purE (PPOP_3483, M9LL53)
  5-carboxyamino-1-(5-phospho-D-ribosyl)imidazole + H(+) = 5-amino-1-(5-phospho-D-ribosyl)imidazole-4-carboxylate [RHEA:13193]

Sub-pathway: 5-amino-1-(5-phospho-D-ribosyl)imidazole-4-carboxamide from 5-amino-1-(5-phospho-D-ribosyl)imidazole-4-carboxylate
Step 1 of 2: phosphoribosylaminoimidazolesuccinocarboxamide synthase (EC 6.3.2.6). Genes: purC (PPOP_3486, M9M868)
  5-amino-1-(5-phospho-D-ribosyl)imidazole-4-carboxylate + L-aspartate + ATP = (2S)-2-[5-amino-1-(5-phospho-beta-D-ribosyl)imidazole-4-carboxamido]succinate + ADP + phosphate + 2 H(+) [RHEA:22628]
Step 2 of 2: adenylosuccinate lyase (EC 4.3.2.2). Genes: PPOP_3485 (M9LCX4)
  N(6)-(1,2-dicarboxyethyl)-AMP = fumarate + AMP [RHEA:16853]
  (2S)-2-[5-amino-1-(5-phospho-beta-D-ribosyl)imidazole-4-carboxamido]succinate = 5-amino-1-(5-phospho-beta-D-ribosyl)imidazole-4-carboxamide + fumarate [RHEA:23920]
